Carbohydrate-active enzymes of one genome, by CAZy family (locus or protein name [GenBank protein]).
Glycoside Hydrolases (GH) in 39 proteins; GlycosylTransferases (GT) in 29 proteins; Polysaccharide Lyases (PL) in 2 proteins; Carbohydrate Esterases (CE) in 2 proteins; Carbohydrate-Binding Modules (CBM) in 11 proteins

GH1
  HAS68_11710 [AHF59730.1]
  HAS68_07960 [AHF59355.1]
  HAS68_07930 [AHF59352.1]
  HAS68_07860 [AHF59345.1]
  HAS68_00890 [AHF58686.1]
  HAS68_07840 [AHF59343.1]
  HAS68_18450 [AHF60394.1]
  HAS68_14750 [AHF60027.1]
  HAS68_10840 [AHF59643.1]
GH2
  HAS68_05120 (UidA) [AHF59075.1]
GH3
  HAS68_05200 [AHF59083.1]
  HAS68_05190 [AHF59082.1]
GH4
  HAS68_18460 [AHF60395.1]
GH13
  HAS68_07070 [AHF59270.1]
  HAS68_07080 [AHF59271.1]
  HAS68_01220 [AHF58719.1]
GH23
  HAS68_10170 [AHF59576.1]
GH25
  HAS68_13260 [AHF59884.1]
GH29
  HAS68_10520 [AHF59611.1]
GH32
  HAS68_08070 [AHF59366.1]
  HAS68_08540 [AHF59413.1]
GH35
  HAS68_03430 (fragment) [AHF58906.1]
GH36
  HAS68_00820 [AHF58679.1]
  HAS68_07030 [AHF59266.1]
  HAS68_10510 [AHF59610.1]
GH73
  HAS68_12320 (fragment) [AHF59791.1]
  HAS68_1357 (fragment) [AKH11089.1]
GH77
  HAS68_17260 [AHF60277.1]
  HAS68_18790 [AHF60427.1]
GH88
  HAS68_04700 (UgL) [AHF59033.1]
GH136
  HAS68_0183 [AHF58710.1]
GH170
  HAS68_1914 [AHF60393.1]
GH185
  HAS68_0182 [AHF58709.1]
GT2
  HAS68_18910 [AHF60439.1]
  HAS68_16520 [AHF60203.1]
  HAS68_09550 [AHF59514.1]
  HAS68_12190 [AHF59778.1]
  HAS68_11440 [AHF59703.1]
  HAS68_16530 [AHF60204.1]
  HAS68_12220 [AHF59781.1]
  HAS68_02250 (fragment) [AHF58822.1]
  HAS68_12290 (probable fragment) [AHF59788.1]
  HAS68_0309 (fragment) [AKH10956.1]
GT4
  HAS68_12300 [AHF59789.1]
  HAS68_16560 [AHF60207.1]
  HAS68_12690 [AHF59828.1]
  HAS68_16570 [AHF60208.1]
  HAS68_12210 [AHF59780.1]
  HAS68_12680 [AHF59827.1]
  HAS68_12200 [AHF59779.1]
GT5
  HAS68_11530 (GlgA) [AHF59712.1]
GT8
  HAS68_12230 [AHF59782.1]
GT28
  HAS68_04270 (MurG) [AHF58990.1]
GT35
  HAS68_15600 [AHF60111.1]
  HAS68_17250 [AHF60276.1]
GT51
  HAS68_17110 [AHF60262.1]
  HAS68_00440 (Pbp1B) [AHF58641.1]
  HAS68_17500 [AHF60300.1]
GT119
  HAS68_0647 [AHF59881.1]
  HAS68_0751 [AHF60051.1]
GTnc
  HAS68_16550 [AHF60206.1]
  HAS68_12170 (fragment) [AHF59776.1]
PL12
  HAS68_04770 [AHF59040.1]
CE4
  HAS68_03720 [AHF58935.1]
CE9
  HAS68_04380 [AHF59001.1]
CBM32+GH16+GH20
  HAS68_16110 [AHF60162.1]
CBM41+CBM41+GH13+CBM41+CBM41+CBM48+GH13
  HAS68_18330 [AHF60382.1]
CBM48+GH13
  HAS68_11540 (GlgB) [AHF59713.1]
CBM50
  HAS68_19060 [AHF60454.1]
  HAS68_01210 [AHF58718.1]
CBM50+CBM50
  HAS68_01020 [AHF58699.1]
CBM51+CBM51+GH98
  HAS68_10490 [AHF59608.1]
CBM68+CBM48+GH13
  HAS68_18850 [AHF60433.1]
CBM70+PL8
  HAS68_04750 [AHF59038.1]

Together, these records describe Streptococcus suis 05HAS68.